Coenzyme A biosynthesis in Brevundimonas abyssalis TAR-001

Class: Cofactor biosynthesis. Proteins placed by automatic annotation (unreviewed entries).

Sub-pathway: CoA from (R)-pantothenate
Step 1 of 5: pantothenate kinase (EC 2.7.1.33). Genes: coaX (MBEBAB_2050, A0A8E0TS00)
  (R)-pantothenate + ATP = (R)-4'-phosphopantothenate + ADP + H(+) [RHEA:16373]
Step 3 of 5: phosphopantothenoylcysteine decarboxylase (EC 4.1.1.36); phosphopantothenate--cysteine ligase (CTP) (EC 6.3.2.5). Genes: coaBC (MBEBAB_1801, A0A8E0NC08)
  N-[(R)-4-phosphopantothenoyl]-L-cysteine + H(+) = (R)-4'-phosphopantetheine + CO2 [RHEA:16793]
  (R)-4'-phosphopantothenate + L-cysteine + CTP = N-[(R)-4-phosphopantothenoyl]-L-cysteine + CMP + diphosphate + H(+) [RHEA:19397]
Step 4 of 5: pantetheine-phosphate adenylyltransferase (EC 2.7.7.3). Genes: coaD (MBEBAB_1217, A0A8E0KM47)
  (R)-4'-phosphopantetheine + ATP + H(+) = 3'-dephospho-CoA + diphosphate [RHEA:19801]
Step 5 of 5: dephospho-CoA kinase (EC 2.7.1.24). Genes: coaE (MBEBAB_1131, A0A8E0KIL1)
  3'-dephospho-CoA + ATP = ADP + CoA + H(+) [RHEA:18245]
